Organism: Miscanthus sinensis
Source: MapMan bin assignment (PLAZA 5.0)

Genes assigned to this bin (4):
Misin01G439500, Misin02G429000, Misin05G258600, Misin06G239900

MapMan bin: Protein modification > targeting peptide maturation > mitochondrion > MPP mitochondrial signal peptidase heterodimer > subunit beta
Identifier: 18.11.2.2.2
Parent bin: Protein modification > targeting peptide maturation > mitochondrion > MPP mitochondrial signal peptidase heterodimer
